A KEGG organism pathway
Organism: Pendulispora rubella (Prokaryotes > Bacteria > Myxococcota > Pendulispora)
Genes are placed on KEGG's reference pathway by orthology. The organism may not use every step.

[Genes]
LVJ94_08375: 5-formyltetrahydrofolate cyclo-ligase [K01934; EC 6.3.3.2]
LVJ94_23730: dihydrofolate reductase [K00287; EC 1.5.1.3]
LVJ94_09080: serine hydroxymethyltransferase [K00600; EC 2.1.2.1]
LVJ94_23735: thymidylate synthase [K00560; EC 2.1.1.45]
metH (LVJ94_13360): (GenBank) methionine synthase [K00548; EC 2.1.1.13]
LVJ94_31330

This pathway is Folate transport and metabolism - Pendulispora rubella.
KEGG pathway prue04981
Class: Organismal Systems > Digestive system
